# Lipoic acid metabolism - Roseomonas fluvialis
KEGG pathway rfl00785
Organism: Roseomonas fluvialis (Prokaryotes > Bacteria > Alphaproteobacteria > Roseomonas)
The steps and any description are KEGG's general ones. This genome's genes are matched to them by orthology.
Only part of this genome's gene assignments is listed here.
Class: Metabolism > Metabolism of cofactors and vitamins

[Pyruvate oxidation, pyruvate => acetyl-CoA (module M00307, complete in this genome)]
(1) Pyruvate + Thiamin diphosphate => 2-(alpha-Hydroxyethyl)thiamine diphosphate. Pyruvate + Thiamin diphosphate <=> 2-(alpha-Hydroxyethyl)thiamine diphosphate + CO2 (R00014, EC 1.2.4.1). Catalysed by pyruvate dehydrogenase E1 component subunit alpha: pdhA2 (Rmf_32210); pyruvate dehydrogenase E1 component subunit beta: Rmf_32200; pyruvate dehydrogenase E1 component: Rmf_23870.
(2) 2-(alpha-Hydroxyethyl)thiamine diphosphate + Enzyme N6-(lipoyl)lysine <=> [Dihydrolipoyllysine-residue acetyltransferase] S-acetyldihydrolipoyllysine + Thiamin diphosphate (R03270, EC 1.2.4.1). Catalysed by pyruvate dehydrogenase E1 component subunit alpha: pdhA2; pyruvate dehydrogenase E1 component subunit beta: Rmf_32200; pyruvate dehydrogenase E1 component: Rmf_23870.
(3) [Dihydrolipoyllysine-residue acetyltransferase] S-acetyldihydrolipoyllysine => Acetyl-CoA + Enzyme N6-(dihydrolipoyl)lysine. Acetyl-CoA + Enzyme N6-(dihydrolipoyl)lysine <=> CoA + [Dihydrolipoyllysine-residue acetyltransferase] S-acetyldihydrolipoyllysine (R02569, EC 2.3.1.12). Catalysed by pyruvate dehydrogenase E2 component (dihydrolipoyllysine-residue acetyltransferase): Rmf_32190.
Alternative to steps 1-3: Pyruvate => Acetyl-CoA. Pyruvate + CoA + NAD+ <=> Acetyl-CoA + CO2 + NADH + H+ (R00209, EC 1.2.1.104). Catalysed by pyruvate dehydrogenase E1 component subunit alpha: pdhA2; pyruvate dehydrogenase E1 component subunit beta: Rmf_32200; pyruvate dehydrogenase E1 component: Rmf_23870; dihydrolipoyl dehydrogenase: Rmf_32170, lpdA (Rmf_44260); pyruvate dehydrogenase E2 component (dihydrolipoyllysine-residue acetyltransferase): Rmf_32190.
(4) Enzyme N6-(dihydrolipoyl)lysine <=> Enzyme N6-(lipoyl)lysine. Enzyme N6-(dihydrolipoyl)lysine + NAD+ <=> Enzyme N6-(lipoyl)lysine + NADH + H+ (R07618, EC 1.8.1.4). Catalysed by dihydrolipoyl dehydrogenase: Rmf_32170, lpdA.

[Lipoic acid biosynthesis, plants and bacteria, octanoyl-ACP => dihydrolipoyl-E2/H (module M00881, complete in this genome)]
(1) Octanoyl-[acp] => [Lipoyl-carrier protein E2]-N6-octanoyl-L-lysine. Octanoyl-[acp] + Lipoyl-carrier protein E2 <=> [Lipoyl-carrier protein E2]-N6-octanoyl-L-lysine + Acyl-carrier protein (R12427, EC 2.3.1.181). Catalysed by lipoyl(octanoyl) transferase: lipB (Rmf_40700).
(2) [Lipoyl-carrier protein E2]-N6-octanoyl-L-lysine => Enzyme N6-(dihydrolipoyl)lysine. [Lipoyl-carrier protein E2]-N6-octanoyl-L-lysine + [Fe-S] cluster scaffold protein carrying a [4Fe-4S]2+ cluster + 2 S-Adenosyl-L-methionine + 2 Reduced [2Fe-2S] ferredoxin + 8 H+ <=> Enzyme N6-(dihydrolipoyl)lysine + [Fe-S] cluster scaffold protein + 2 Hydrogen sulfide + 4 Fe2+ + 2 L-Methionine + 2 5'-Deoxyadenosine + 2 Oxidized [2Fe-2S] ferredoxin (R12423, EC 2.8.1.8). Catalysed by lipoyl synthase: lipA (Rmf_32160).
(3) From the substrate of step 1: Octanoyl-[acp] => [Glycine cleavage system H]-N6-octanoyl-L-lysine. Octanoyl-[acp] + Glycine cleavage system H <=> [Glycine cleavage system H]-N6-octanoyl-L-lysine + Acyl-carrier protein (R12428, EC 2.3.1.181). Catalysed by lipoyl(octanoyl) transferase: lipB.
(4) [Glycine cleavage system H]-N6-octanoyl-L-lysine => Dihydrolipoylprotein. [Glycine cleavage system H]-N6-octanoyl-L-lysine + [Fe-S] cluster scaffold protein carrying a [4Fe-4S]2+ cluster + 2 S-Adenosyl-L-methionine + 2 Reduced [2Fe-2S] ferredoxin + 8 H+ <=> Dihydrolipoylprotein + [Fe-S] cluster scaffold protein + 2 Hydrogen sulfide + 4 Fe2+ + 2 L-Methionine + 2 5'-Deoxyadenosine + 2 Oxidized [2Fe-2S] ferredoxin (R12424, EC 2.8.1.8). Catalysed by lipoyl synthase: lipA.

[Glycine cleavage system (module M00621, complete in this genome)]
(1) Glycine + Lipoylprotein <=> [Protein]-S8-aminomethyldihydrolipoyllysine + CO2 (R03425, EC 1.4.4.2). Catalysed by glycine cleavage system P protein (glycine dehydrogenase): gcvP (Rmf_36390).
(2) [Protein]-S8-aminomethyldihydrolipoyllysine + Tetrahydrofolate <=> Dihydrolipoylprotein + 5,10-Methylenetetrahydrofolate + Ammonia (R04125, EC 2.1.2.10). Catalysed by glycine cleavage system T protein (aminomethyltransferase): Rmf_36410.
(3) Dihydrolipoylprotein <=> Lipoylprotein. Dihydrolipoylprotein + NAD+ <=> Lipoylprotein + NADH + H+ (R03815, EC 1.8.1.4). Catalysed by dihydrolipoyl dehydrogenase: Rmf_32170, lpdA.
(4) From the substrate of step 2: Glycine + Tetrahydrofolate => Ammonia + 5,10-Methylenetetrahydrofolate. Glycine + Tetrahydrofolate + NAD+ <=> 5,10-Methylenetetrahydrofolate + Ammonia + CO2 + NADH + H+ (R01221, EC 1.4.1.27). Catalysed by glycine cleavage system P protein (glycine dehydrogenase): gcvP; dihydrolipoyl dehydrogenase: Rmf_32170, lpdA; glycine cleavage system T protein (aminomethyltransferase): Rmf_36410; glycine cleavage system H protein: gcvH (Rmf_36400).

[Further reactions]
2-Oxoglutarate + Thiamin diphosphate => 3-Carboxy-1-hydroxypropyl-ThPP. 2-Oxoglutarate + Thiamin diphosphate <=> 3-Carboxy-1-hydroxypropyl-ThPP + CO2 (R00621, EC 1.2.4.2). Catalysed by 2-oxoglutarate dehydrogenase E1 component: sucA (Rmf_45800).
3-Carboxy-1-hydroxypropyl-ThPP + Enzyme N6-(lipoyl)lysine <=> [Dihydrolipoyllysine-residue succinyltransferase] S-succinyldihydrolipoyllysine + Thiamin diphosphate (R03316, EC 1.2.4.2). Catalysed by 2-oxoglutarate dehydrogenase E1 component: sucA.
[Dihydrolipoyllysine-residue succinyltransferase] S-glutaryldihydrolipoyllysine => Enzyme N6-(dihydrolipoyl)lysine + Glutaryl-CoA. Glutaryl-CoA + Enzyme N6-(dihydrolipoyl)lysine <=> CoA + [Dihydrolipoyllysine-residue succinyltransferase] S-glutaryldihydrolipoyllysine (R02571, EC 2.3.1.61). Catalysed by 2-oxoglutarate dehydrogenase E2 component (dihydrolipoamide succinyltransferase): sucB (Rmf_45810).
[Dihydrolipoyllysine-residue succinyltransferase] S-succinyldihydrolipoyllysine => Succinyl-CoA + Enzyme N6-(dihydrolipoyl)lysine. Succinyl-CoA + Enzyme N6-(dihydrolipoyl)lysine <=> CoA + [Dihydrolipoyllysine-residue succinyltransferase] S-succinyldihydrolipoyllysine (R02570, EC 2.3.1.61). Catalysed by 2-oxoglutarate dehydrogenase E2 component (dihydrolipoamide succinyltransferase): sucB.

[Modules complete in this genome]
Glycine cleavage system (M00621)
Pyruvate oxidation, pyruvate => acetyl-CoA (M00307)
Lipoic acid biosynthesis, plants and bacteria, octanoyl-ACP => dihydrolipoyl-E2/H (M00881)
